935111 targets
Arabidopsis lyrata, PlantRegMap

Method: promoter scan with the factor's binding motif, no further support

Genes with the motif in their promoter (823):
353523, 928561, 491793, 944932, 913624, 932598, 495846, 473964, 494614, 945757, 942832, 900263, 931023, 337726, 900004, 329380, 912837, 919704, 932929, 488020, 890299, 488851, 901095, 483062, 940575,
943543, 359368, 477335, 488062, 473756, 933615, 332990, 913404, 948811, 495927, 496081, 340552, 486131, 486060, 326737, 473428, 891369, 922952, 933511, 934369, 930789, 352812, 901143, 946651, 495065,
907308, 475654, 344798, 931363, 922345, 924914, 924517, 929464, 890072, 471841, 934426, 932568, 931984, 919111, 491124, 930808, 913263, 942841, 951826, 470564, 354580, 494860, 948810, 915620, 479325,
934168, 926406, 916858, 937109, 890697, 951098, 942089, 912406, 933889, 920075, 919765, 343200, 942704, 921924, 328571, 949999, 495484, 947195, 485366, 331733, 949197, 887646, 336703, 887388, 916828,
896947, 490697, 932186, 927883, 951925, 942361, 923752, 350644, 475826, 485510, 900212, 497402, 493629, 928155, 934699, 891351, 338750, 950859, 473661, 478757, 949367, 896089, 492100, 950865, 486123,
330675, 357730, 339633, 326587, 472771, 920450, 345506, 489250, 336990, 488063, 909874, 328596, 949628, 477298, 484736, 331490, 909435, 929758, 914141, 930466, 935625, 945218, 312489, 950101, 316186,
494297, 347467, 894728, 947748, 897832, 476104, 471140, 952620, 934449, 329577, 493718, 924157, 931226, 488082, 472840, 931443, 921010, 486469, 906621, 915793, 950230, 350216, 906238, 919353, 354063,
320802, 887559, 495829, 913598, 891186, 358942, 925517, 482767, 944179, 902520, 897125, 359364, 319075, 335306, 908026, 479261, 938559, 936729, 345677, 927505, 474815, 473884, 327857, 930790, 892827,
950651, 322480, 952629, 939103, 929675, 481264, 952301, 932437, 933939, 480365, 476682, 923494, 493502, 926076, 946877, 918322, 923952, 930898, 333309, 923193, 496412, 915749, 935633, 329101, 890869,
893151, 949132, 943769, 491335, 486231, 478448, 930817, 493691, 916233, 896454, 923800, 925264, 936607, 909946, 330172, 939874, 952562, 471517, 485225, 949006, 894843, 483441, 907309, 492738, 923636,
485256, 937932, 924866, 911769, 314711, 952182, 328320, 920337, 941401, 470596, 952199, 481644, 894335, 475449, 484472, 313939, 492791, 319110, 483474, 931619, 480296, 475059, 491693, 949490, 933612,
478205, 946420, 944508, 487523, 477112, 951478, 470372, 907442, 342300, 923528, 482130, 915763, 914882, 941473, 323027, 946100, 497463, 952066, 948532, 327720, 340770, 497293, 887638, 923625, 948195,
488222, 931581, 922906, 916681, 472790, 915764, 480538, 940104, 950967, 923661, 930893, 476480, 486660, 951357, 330810, 346455, 933796, 332808, 478259, 922785, 471047, 490389, 897534, 326521, 946905,
475057, 946844, 330295, 922809, 949891, 312271, 935623, 488408, 887389, 920663, 939346, 921022, 480760, 899688, 478445, 332761, 887802, 497506, 357521, 486781, 483803, 484241, 944216, 908910, 317768,
925745, 935619, 927190, 493100, 490739, 927992, 931466, 933726, 472155, 899775, 494385, 496371, 947107, 927077, 484968, 906915, 330218, 887442, 338769, 478435, 352456, 922228, 904610, 492863, 326861,
487900, 483936, 492472, 906590, 489298, 356397, 321648, 316589, 317013, 907271, 495617, 488073, 496052, 936128, 352427, 482229, 948048, 473326, 901402, 491183, 910857, 474687, 895852, 937695, 921261,
941522, 471447, 486612, 491599, 475088, 917070, 341414, 328336, 330097, 924638, 920067, 929889, 317800, 944895, 897351, 905775, 945215, 952201, 950851, 484866, 916277, 311321, 939281, 472135, 489834,
931766, 488169, 950832, 487852, 485198, 928208, 926663, 945300, 477083, 914284, 935018, 921676, 331566, 471776, 936698, 488346, 898260, 945352, 490118, 484877, 481573, 479439, 487719, 917094, 915759,
949356, 919615, 342316, 484930, 473214, 481692, 894926, 329506, 897344, 492243, 329832, 311783, 938484, 887595, 486835, 476843, 344590, 493890, 918788, 940275, 931826, 895265, 356939, 476572, 952166,
946787, 494179, 921780, 915082, 917507, 932607, 470810, 340294, 936592, 481700, 487906, 350146, 946631, 483178, 354746, 479917, 950416, 944382, 942815, 356827, 951254, 495093, 918566, 471265, 913071,
939394, 483147, 922784, 929564, 906766, 952352, 946772, 488388, 479767, 922711, 476384, 950303, 943991, 477686, 470736, 924414, 487907, 486999, 359324, 478175, 927282, 930966, 490970, 473612, 484358,
947481, 898158, 925354, 926167, 938644, 496092, 892266, 488157, 939716, 478384, 936004, 338501, 895524, 478894, 332733, 938071, 952200, 930659, 922520, 475092, 473585, 897167, 314261, 476650, 890708,
334421, 474094, 337477, 336527, 889849, 481516, 495580, 481754, 893671, 330600, 473912, 493524, 337888, 497154, 923615, 921362, 946348, 941503, 897634, 915128, 887430, 483634, 943995, 473682, 341959,
495434, 494350, 945888, 489072, 494336, 897920, 937299, 483486, 947484, 908617, 312077, 485314, 943448, 493027, 943830, 475500, 350063, 482628, 946921, 490379, 935540, 929752, 929488, 915964, 895182,
899881, 936392, 925420, 925901, 477990, 887830, 483726, 910785, 894454, 475328, 474953, 486593, 346451, 489297, 475053, 478044, 918244, 903150, 950136, 477973, 359003, 908190, 936911, 923016, 493828,
494080, 898355, 921132, 478215, 930945, 910550, 486213, 940682, 321053, 932592, 497304, 889839, 475343, 920128, 904144, 951931, 358300, 481709, 312501, 351368, 352016, 933521, 493346, 939353, 913407,
921807, 491288, 924267, 486780, 476633, 487395, 947117, 932081, 910917, 931052, 948943, 477715, 912807, 946644, 477951, 937014, 493510, 942959, 486968, 320374, 486808, 475769, 917136, 480234, 346453,
935362, 484707, 934984, 944964, 488211, 912607, 477036, 909249, 949876, 923253, 928806, 942071, 897056, 944393, 495357, 935473, 951178, 474855, 329973, 916775, 952082, 932214, 482404, 947253, 910885,
913634, 487351, 944272, 314007, 923476, 903098, 339621, 477703, 345509, 313922, 317861, 896757, 946347, 929750, 923669, 902501, 924982, 476678, 924840, 937917, 312202, 920074, 493662, 930957, 320775,
324508, 952451, 903004, 932606, 952076, 941476, 477251, 485507, 928559, 327611, 946584, 896994, 935980, 326886, 355089, 940609, 912544, 334085, 919679, 936658, 479765, 479214, 359111, 922684, 479482,
952354, 472149, 937577, 922976, 946513, 919938, 315469, 939212, 948388, 317170, 924514, 898329, 900027, 951754, 324082, 887985, 473411, 930062, 923470, 320472, 950075, 938560, 888342, 358356, 934429,
471952, 321420, 937685, 925208, 939352, 915897, 475376, 471628, 925751, 926497, 354764, 471668, 476769, 939752, 319239, 481450, 933450, 485760, 908097, 926914, 897345, 912622, 936893, 918088, 941044,
359609, 470679, 487656, 496246, 936905, 950866, 485548, 483695, 328542, 487178, 937748, 486811, 904386, 946655, 892166, 892013, 347325, 914009, 942512, 475445, 481200, 474716, 494262
